# Carbohydrate metabolism > sorbitol metabolism

Organism: Panicum hallii
Source: MapMan bin assignment (PLAZA 5.0)

Carbohydrate metabolism > sorbitol metabolism > aldose 6-phosphate reductase (2):
Pahal.1G018600 Pahal.1G018700

Carbohydrate metabolism > sorbitol metabolism > sorbitol dehydrogenase (1):
Pahal.6G291500

Identifier: 3.5
Parent bin: Carbohydrate metabolism
Child terms with annotated genes: Carbohydrate metabolism > sorbitol metabolism > aldose 6-phosphate reductase (2); Carbohydrate metabolism > sorbitol metabolism > sorbitol dehydrogenase (1)
